Sulfate activation for sulfonation

Organism: Panicum hallii var. hallii ("HAL2")
Source: Plant Reactome R-PHH-1119529; GO: 3'-phosphoadenosine 5'-phosphosulfate biosynthetic process (GO:0050428)

Inferred computationally, by protein orthology, from the curated rice pathway; names of forms and residue numbers follow that pathway's proteins.

Part of: Inorganic nutrients metabolism

Steps:

Reaction 1: sulfate+ATP->diphosphate+adenosine 5'-phosphosulfate
Reaction: ATP + SO4(2-) => APS + diphosphate
Takes place in: plastid stroma
Catalyst: sulfate adenylyltransferase, sulfate adenylyltransferase (ATP) activity (EC 2.7.7.4)
Where:
  SO4(2-) = sulfate
  APS = 5'-adenylyl sulfate(2-)
  sulfate adenylyltransferase = any of GQ55_9G089300, GQ55_7G020700

Members (2): GQ55_7G020700, GQ55_9G089300